Glycolysis in Rhodococcus jostii RHA1

Genome GCF_000014565.1 (Actinomycetota); 11 of 18 orthologous groups present.

- Pgi, Glucose-6-phosphate isomerase (COG0166; EC 5.3.1.9): RHA1_RS27160 (WP_011597733.1, 550 aa), RHA1_RS43120 (WP_011600338.1, 551 aa), RHA1_RS43575 (WP_011600441.1, 550 aa), RHA1_RS44310 (WP_011600599.1, 559 aa)
  alpha-D-glucose 6-phosphate = beta-D-fructose 6-phosphate
- PfkA, 6-phosphofructokinase, ATP- or PPi-dependent (COG0205; EC 2.7.1.11;EC 2.7.1.90): RHA1_RS31690 (WP_009479670.1, 343 aa)
  beta-D-fructose 6-phosphate + ATP = beta-D-fructose 1,6-bisphosphate + ADP + H(+); beta-D-fructose 6-phosphate + diphosphate = beta-D-fructose 1,6-bisphosphate + phosphate + H(+)
- RbsK, 6-phosphofructokinase, ribokinase family (COG0524; EC 2.7.1.11): RHA1_RS05500 (WP_009473784.1, 324 aa), RHA1_RS06310 (WP_011594369.1, 288 aa), RHA1_RS06540 (WP_050787255.1, 329 aa), RHA1_RS12025 (WP_011595192.1, 337 aa), RHA1_RS13555 (WP_011595483.1, 312 aa), RHA1_RS13685 (WP_011595508.1, 307 aa), RHA1_RS39980 (WP_050787593.1, 143 aa)
  beta-D-fructose 6-phosphate + ATP = beta-D-fructose 1,6-bisphosphate + ADP + H(+)
- Fba, Fructose bisphosphate aldolase, class II (COG0191; EC 4.1.2.13): RHA1_RS27000 (WP_011597711.1, 344 aa)
  beta-D-fructose 1,6-bisphosphate = D-glyceraldehyde 3-phosphate + dihydroxyacetone phosphate
- FbaB, Fructose bisphosphate aldolase, class IA (COG1830; EC 4.1.2.13): RHA1_RS06545 (WP_009474058.1, 299 aa)
  beta-D-fructose 1,6-bisphosphate = D-glyceraldehyde 3-phosphate + dihydroxyacetone phosphate
- TpiA, Triosephosphate isomerase (COG0149; EC 5.3.1.1): RHA1_RS35040 (WP_011598877.1, 261 aa)
  D-glyceraldehyde 3-phosphate = dihydroxyacetone phosphate
- GapA, Glyceraldehyde-3-phosphate dehydrogenase (COG0057; EC 1.2.1.12): RHA1_RS16630 (WP_041811567.1, 486 aa), RHA1_RS35030 (WP_005241784.1, 339 aa)
  D-glyceraldehyde 3-phosphate + phosphate + NAD(+) = (2R)-3-phospho-glyceroyl phosphate + NADH + H(+)
- Pgk, 3-phosphoglycerate kinase (COG0126; EC 2.7.2.3): RHA1_RS35035 (WP_009480445.1, 403 aa)
  (2R)-3-phosphoglycerate + ATP = (2R)-3-phospho-glyceroyl phosphate + ADP
- GpmA, Phosphoglycerate mutase, BPG-dependent (COG0588; EC 5.4.2.11): RHA1_RS10100 (WP_009474747.1, 251 aa)
  (2R)-2-phosphoglycerate = (2R)-3-phosphoglycerate
- Eno, Enolase (COG0148; EC 4.2.1.11): RHA1_RS28200 (WP_005238851.1, 428 aa)
  (2R)-2-phosphoglycerate = phosphoenolpyruvate + H2O
- PykF, Pyruvate kinase (COG0469; EC 2.7.1.40): RHA1_RS04835 (WP_009473661.1, 472 aa), RHA1_RS12545 (WP_011595279.1, 490 aa), RHA1_RS15635 (WP_011595880.1, 503 aa), RHA1_RS23435 (WP_081437462.1, 493 aa)
  pyruvate + ATP = phosphoenolpyruvate + ADP + H(+)
Not found in this genome: Glk (COG0837), Hxk (COG5026), OxdD (COG2140), Pfk2 (COG4809), Fba1 (COG3588), GpmI (COG0696), ApgM (COG3635)
